AGORA2 Citrobacter koseri FDAARGOS 164: Vitamin B6 metabolism
Organism: Citrobacter koseri FDAARGOS 164
13 reactions and 12 genes.

1. Erythrose 4-phosphate dehydrogenase (E4PD), EC 1.2.1.72
   D-Erythrose 4-phosphate + Water + Nicotinamide adenine dinucleotide <-> 4-Phospho-D-erythronate + 2 proton + Nicotinamide adenine dinucleotide - reduced  (cytosol)
   Genes: (Citrobacter_koseri_FDAARGOS_164__.RAST.CDS.4016 or Citrobacter_koseri_FDAARGOS_164__.RAST.CDS.3637 or Citrobacter_koseri_FDAARGOS_164__.RAST.CDS.256) or Citrobacter_koseri_FDAARGOS_164__.RAST.CDS.833

2. Erythronate 4-phosphate (4per) dehydrogenase (PERD), EC 1.1.1.290
   4-Phospho-D-erythronate + Nicotinamide adenine dinucleotide <-> proton + Nicotinamide adenine dinucleotide - reduced + 2-Oxo-3-hydroxy-4-phosphobutanoate  (cytosol)
   Genes: Citrobacter_koseri_FDAARGOS_164__.RAST.CDS.227

3. O-Phospho-4-hydroxy-L-threonine:2-oxoglutarate aminotransferase (OHPBAT), EC 2.6.1.52
   L-glutamate + 2-Oxo-3-hydroxy-4-phosphobutanoate <-> 2-Oxoglutarate + O-Phospho-4-hydroxy-L-threonine  (cytosol)
   Genes: Citrobacter_koseri_FDAARGOS_164__.RAST.CDS.3391

4. 4-Hydroxy-L-threonine synthase (4HTHRS), EC 4.2.3.1
   Water + O-Phospho-4-hydroxy-L-threonine -> 4-Hydroxy-L-threonine + hydrogenphosphate  (cytosol)
   Genes: Citrobacter_koseri_FDAARGOS_164__.RAST.CDS.2392

5. NAD-dependent threonine 4-phosphate dehydrogenase (PHTHRDH), EC 1.1.1.262
   Nicotinamide adenine dinucleotide + O-Phospho-4-hydroxy-L-threonine <-> 2-Amino-3-oxo-4-phosphonooxybutyrate + proton + Nicotinamide adenine dinucleotide - reduced  (cytosol)
   Genes: Citrobacter_koseri_FDAARGOS_164__.RAST.CDS.2443

6. pyridoxine 5-phosphate synthase (PDX5PSYN), EC 2.6.99.2
   3-Amino-2-oxopropyl phosphate + 1-deoxy-D-xylulose 5-phosphate -> 2 Water + proton + Pyridoxine 5-phosphate + hydrogenphosphate  (cytosol)
   Genes: Citrobacter_koseri_FDAARGOS_164__.RAST.CDS.504

7. Pyridoxine 5-Phosphate Oxidase (PDX5PO), EC 1.4.3.5
   O2 + Pyridoxine 5-phosphate -> Hydrogen peroxide + Pyridoxal 5-phosphate  (cytosol)
   Genes: Citrobacter_koseri_FDAARGOS_164__.RAST.CDS.3765

8. pyridoxine 5-phosphate oxidase (anaerboic (PDX5PO2), EC 1.4.3.5
   Nicotinamide adenine dinucleotide + Pyridoxine 5-phosphate -> proton + Nicotinamide adenine dinucleotide - reduced + Pyridoxal 5-phosphate  (cytosol)

9. Pyridoxine biosynthesis glutamine amidotransferase (PLPS), EC 2.4.2.-
   Glyceraldehyde 3-phosphate + L-glutamine + D-ribulose 5-phosphate(2-) -> L-glutamate + 3 Water + proton + hydrogenphosphate + Pyridoxal 5-phosphate  (cytosol)

10. Pyridoxamine Kinase (PYDAMK), EC 2.7.1.35
   ATP + Pyridoxamine -> ADP + proton + Pyridoxamine 5-phosphate  (cytosol)
   Genes: Citrobacter_koseri_FDAARGOS_164__.RAST.CDS.3767 or Citrobacter_koseri_FDAARGOS_164__.RAST.CDS.313

11. Pyridoxamine 5-Phosphate Oxidase (PYAM5POr), EC 1.4.3.5
   Water + O2 + Pyridoxamine 5-phosphate -> Hydrogen peroxide + Ammonium + Pyridoxal 5-phosphate  (cytosol)
   Genes: Citrobacter_koseri_FDAARGOS_164__.RAST.CDS.3765

12. Pyridoxal Kinase (PYDXK), EC 2.7.1.35
   ATP + Pyridoxal -> ADP + proton + Pyridoxal 5-phosphate  (cytosol)
   Genes: Citrobacter_koseri_FDAARGOS_164__.RAST.CDS.3767 or Citrobacter_koseri_FDAARGOS_164__.RAST.CDS.313

13. Pyridoxine Kinase (PYDXNK), EC 2.7.1.35
   ATP + Pyridoxine -> ADP + proton + Pyridoxine 5-phosphate  (cytosol)
   Genes: Citrobacter_koseri_FDAARGOS_164__.RAST.CDS.313 or Citrobacter_koseri_FDAARGOS_164__.RAST.CDS.3767